One subsystem of AGORA2 Providencia rettgeri Dmel1, a genome-scale metabolic model of Providencia rettgeri Dmel1, version 2.01: 3 reactions and 4 genes.
Reactions are grouped by the subsystem they have in other AGORA2 strains.

1. CMP-N-acetylneuraminate:alpha-N-acetylneuraminyl-2,3-beta-D-galactoside alpha-2,8-N-acetylneuraminyltransferase
   CMP-N-acetyl-beta-neuraminate(2-) + alpha-N-acetylneuraminosyl-(2->3)-beta-D-galactosyl-(1->4)-beta-D-glucosylceramide(1-) <=> CMP + GD3 + H+  (cytoplasm)
   Genes: OOC_RS17920 or WP_004914574.1

2. CMP-N-acetylneuraminate:alpha-N-acetylneuraminyl-2,3-beta-D-galactoside alpha-2,8-N-acetylneuraminyltransferase
   alpha-N-Acetylneuraminyl-2,3-beta-D-galactosyl-R + CMP-N-acetyl-beta-neuraminate(2-) <=> alpha-N-Acetylneuraminyl-2,8-alpha-N-acetylneuraminyl-2,3-beta-D- galactosyl-R + CMP + H+  (cytoplasm)
   Genes: WP_004914574.1 or OOC_RS17920

3. UDP-alpha-D-galactose:D-galactosyl-(1->4)-beta-D-glucosyl-R 3-beta-galactosyltransferase
   D-Galactosyl-1,4-beta-D-glucosyl-R + UDP-D-galactose(2-) <=> D-Galactosyl-1,3-beta-D-galactosyl-1,4-beta-D-glucosyl-R + H+ + UDP  (cytoplasm)
   Genes: WP_004908788.1 or OOC_RS06505

Genes: OOC_RS17920, WP_004914574.1, WP_004908788.1, OOC_RS06505

Subsystem: N-glycan degradation